GMP biosynthesis in Exophiala aquamarina CBS 119918

Class: Purine metabolism. Proteins placed by automatic annotation (unreviewed entries).

Sub-pathway: GMP from XMP (L-Gln route)
Step 1 of 1: GMP synthase (glutamine-hydrolyzing) (EC 6.3.5.2). Genes: A1O9_08118 (A0A072P7W1)
  XMP + L-glutamine + ATP + H2O = GMP + L-glutamate + AMP + diphosphate + 2 H(+) [RHEA:11680]
